7-cyano-7-deazaguanine biosynthesis in Pseudomonas fildesensis

Class: Purine metabolism. Proteins placed by automatic annotation (unreviewed entries).

Member: 6-carboxytetrahydropterin synthase (EC 4.1.2.50). Genes: ACR52_22715 (A0A0J8FYA6)
  7,8-dihydroneopterin 3'-triphosphate + H2O = 6-carboxy-5,6,7,8-tetrahydropterin + triphosphate + acetaldehyde + 2 H(+) [RHEA:27966]
Member: 7-carboxy-7-deazaguanine synthase (EC 4.3.99.3). Genes: queE (ACR52_17750, A0A0J8FUT5)
  6-carboxy-5,6,7,8-tetrahydropterin + H(+) = 7-carboxy-7-carbaguanine + NH4(+) [RHEA:27974]
Member: 7-cyano-7-deazaguanine synthase (EC 6.3.4.20). Genes: queC (ACR52_17745, A0A0J8IQM4)
  7-carboxy-7-carbaguanine + NH4(+) + 2 ATP = 7-cyano-7-carbaguanine + 2 AMP + 2 diphosphate + 2 H(+) [RHEA:27982]
